Organism: Prauserella rugosa. Proteins placed by automatic annotation (unreviewed entries).

Sub-pathway: 5-oxo-4,5-dihydro-2-furylacetate from catechol
Step 3 of 3: muconolactone Delta-isomerase (EC 5.3.3.4). Genes: JD82_03160 (A0A660CJJ0)
  (S)-muconolactone = (4,5-dihydro-5-oxofuran-2-yl)-acetate [RHEA:12348]

Pathway: beta-ketoadipate pathway (aromatic compound metabolism) in Prauserella rugosa.
